(R)-mevalonate biosynthesis in Poecilia reticulata

Class: Metabolic intermediate biosynthesis. Proteins placed by automatic annotation (unreviewed entries).

Sub-pathway: (R)-mevalonate from acetyl-CoA
Step 2 of 3: hydroxymethylglutaryl-CoA synthase (EC 2.3.3.10). Genes: ENSPREG00000012056.1 (A0A3P9P7Q0)
  acetoacetyl-CoA + acetyl-CoA + H2O = (3S)-3-hydroxy-3-methylglutaryl-CoA + CoA + H(+) [RHEA:10188]
Step 3 of 3: hydroxymethylglutaryl-CoA reductase (NADPH) (EC 1.1.1.34). Genes: ENSPREG00000012276.1 (A0A3P9P8I0), ENSPREG00000018525.1 (A0A3P9PZX8)
  (R)-mevalonate + 2 NADP(+) + CoA = (3S)-3-hydroxy-3-methylglutaryl-CoA + 2 NADPH + 2 H(+) [RHEA:15989]
